# Protein modification > cysteine disulfide formation > endoplasmic reticulum > protein disulfide isomerase (PDI-L)

Organism: Citrus clementina
Source: MapMan bin assignment (PLAZA 5.0)

Genes assigned to this bin (2):
- LOC18035330 (protein disulfide isomerase-like 1-4)
- LOC18036801 (protein disulfide isomerase-like 1-6)

Identifier: 18.12.1.4
Parent bin: Protein modification > cysteine disulfide formation > endoplasmic reticulum
